# Base excision repair - Aeromicrobium erythreum
KEGG pathway aer03410
Organism: Aeromicrobium erythreum (Prokaryotes > Bacteria > Actinomycetota > Aeromicrobium)
Projected from a reference pathway through KEGG orthologs, so not all of it need apply to this organism.
Class: Genetic Information Processing > Replication and repair

Base excision repair (BER) is the predominant DNA damage repair pathway for the processing of small base lesions, derived from oxidation and alkylation damages. BER is normally defined as DNA repair initiated by lesion-specific DNA glycosylases and completed by either of the two sub-pathways: short-patch BER where only one nucleotide is replaced and long-patch BER where 2-13 nucleotides are replaced. Each sub-pathway of BER relies on the formation of protein complexes that assemble at the site of the DNA lesion and facilitate repair in a coordinated fashion. This process of complex formation appears to provide an increase in specificity and efficiency to the BER pathway, thereby facilitating the maintenance of genome integrity by preventing the accumulation of highly toxic repair intermediates.

Genes:
* AERYTH_14170: endonuclease III [K10773; EC 3.2.2.-, 4.2.99.18]
* AERYTH_02235: uracil-DNA glycosylase [K03648; EC 3.2.2.27]
* AERYTH_03010: adenine glycosylase [K03575; EC 3.2.2.31]
* AERYTH_08520: 3-methyladenine DNA glycosylase [K03652; EC 3.2.2.21]
* AERYTH_03770: DNA lyase [K10563; EC 3.2.2.23, 4.2.99.18]
* AERYTH_11265: hypothetical protein [K10563; EC 3.2.2.23, 4.2.99.18]
* AERYTH_04455: DNA glycosylase [K05522; EC 3.2.2.-, 4.2.99.18]
* AERYTH_05425: DNA glycosylase [K05522; EC 3.2.2.-, 4.2.99.18]
* AERYTH_11405: AraC family transcriptional regulator [K13529; EC 3.2.2.21]
* AERYTH_05695: 3-methyladenine DNA glycosylase [K01246; EC 3.2.2.20]
* AERYTH_12930: DNA glycosylase [K03649; EC 3.2.2.28]
* AERYTH_08135: exodeoxyribonuclease III [K01142; EC 3.1.11.2]
* AERYTH_02790: exodeoxyribonuclease III [K01142; EC 3.1.11.2]
* AERYTH_10265: DNA polymerase I [K02335; EC 2.7.7.7]
* AERYTH_06975: NAD-dependent DNA ligase LigA [K01972; EC 6.5.1.2]
